A KEGG organism pathway
Organism: Cavia porcellus (domestic guinea pig) (Eukaryotes > Animals > Mammals > Rodents)
Derived from the reference map by orthology, which does not show that the pathway is active here.

Genes
- Eef1a1 (100720380): elongation factor 1-alpha 1 [K03231]
- Eef1a2 (100731897): elongation factor 1-alpha 2 [K03231]
- Senp2 (100727432): sentrin-specific protease 2 isoform X1 [K03345; EC 3.4.22.68]
- Nmd3 (100733259): 60S ribosomal export protein NMD3 [K07562]
- Tpr (100718971): nucleoprotein TPR [K09291]
- Ube2i (100722207): SUMO-conjugating enzyme UBC9 [K10577]
- Sumo3 (100718179): small ubiquitin-related modifier 3 [K12160]
- Sumo1 (100719994): small ubiquitin-related modifier 1 [K12160]
- Sumo2 (100727754): small ubiquitin-related modifier 2 [K12160]
- 101788353: small ubiquitin-related modifier 2-like [K12160]
- 101788077: LOW QUALITY PROTEIN: E3 SUMO-protein ligase RanBP2 [K12172; EC 2.3.2.-]
- Ddx39b (100723839): spliceosome RNA helicase DDX39B [K12812; EC 5.6.2.7]
- Acin1 (100730104): apoptotic chromatin condensation inducer in the nucleus [K12875]
- Rbm8a (100731698): RNA-binding protein 8A [K12876]
- Magohb (100721986): protein mago nashi [K12877]
- Magoh (100727610): protein mago nashi [K12877]
- Thoc1 (100719711): THO complex subunit 1 [K12878]
- Thoc2 (100720124): THO complex subunit 2 [K12879]
- Thoc3 (100722180): THO complex subunit 3 [K12880]
- Alyref (100713536): THO complex subunit 4 [K12881]
- Ncbp1 (100735557): nuclear cap-binding protein subunit 1 [K12882]
- Ncbp2 (100712590): nuclear cap-binding protein subunit 2 [K12883]
- Eif4a3 (100728310): eukaryotic initiation factor 4A-III [K13025; EC 5.6.2.7]
- Pnn (100714770): pinin [K13114]
- Snupn (100734874): snurportin-1 [K13151]
- Srrm1 (100736123): serine/arginine repetitive matrix protein 1 [K13171]
- Thoc5 (100716118): THO complex subunit 5 [K13174]
- Thoc6 (100736057): THO complex subunit 6 [K13175]
- Thoc7 (100733190): THO complex subunit 7 [K13176]
- Sec13 (100716969): protein SEC13 homolog isoform X1 [K14004]
- 100716734: nuclear RNA export factor 2 isoform X1 [K14284]
- 100717005: nuclear RNA export factor 2-like [K14284]
- Nxf1 (100728879): nuclear RNA export factor 1 isoform X1 [K14284]
- Nxt2 (100716251): NTF2-related export protein 2 isoform X1 [K14285]
- Nxt1 (100722753): NTF2-related export protein 1 [K14285]
- Xpot (100713310): exportin-T [K14288]
- Xpo5 (100714043): exportin-5 [K14289]
- Xpo1 (100718300): LOW QUALITY PROTEIN: exportin-1 [K14290]
- Phax (100731964): phosphorylated adapter RNA export protein [K14291]
- Kpnb1 (100723526): importin subunit beta-1 [K14293]
- Pym1 (100715628): partner of Y14 and mago [K14294]
- Nup50 (100721097): nuclear pore complex protein Nup50 [K14295]
- Nup153 (100721240): nuclear pore complex protein Nup153 [K14296]
- Nup98 (100716227): nuclear pore complex protein Nup98-Nup96 [K14297]
- Rae1 (100724811): mRNA export factor [K14298]
- Seh1l (100731812): nucleoporin SEH1 isoform X1 [K14299]
- Nup133 (100722458): nuclear pore complex protein Nup133 [K14300]
- Nup107 (100725232): nuclear pore complex protein Nup107 [K14301]
- Nup37 (100715068): nuclear pore complex protein Nup37 [K14302]
- Nup160 (100729614): nuclear pore complex protein Nup160 [K14303]
- Nup85 (100713777): nuclear pore complex protein Nup85 [K14304]
- Nup43 (100712812): nuclear pore complex protein Nup43 [K14305]
- Nup62cl (100719868): nuclear pore complex protein Nup62 [K14306]
- Nup62 (100721591): nuclear pore complex protein Nup62 [K14306]
- Nup58 (100729572): nucleoporin p58/p45 [K14307]
- Nup54 (100715738): nuclear pore complex protein Nup54 [K14308]
- Nup93 (100726949): nuclear pore complex protein Nup93 [K14309]
- Nup205 (100723846): nuclear pore complex protein Nup205 [K14310]
- Nup188 (100712923): nuclear pore complex protein Nup188 [K14311]
- Nup155 (100717557): nuclear pore complex protein Nup155 [K14312]
- Nup35 (100724151): nuclear pore complex protein Nup53 [K14313]
- Nup210 (100715486): nuclear pore complex protein Nup210 [K14314]
- Nup210l (100729941): nuclear pore complex protein Nup210 [K14314]
- Ndc1 (100716231): nucleoporin NDC1 [K14315]
- Pom121c (100728524): nuclear envelope pore membrane protein POM 121C [K14316]
- 101788962: POM121-like protein 2 [K14316]
- Nup214 (100729364): nuclear pore complex protein Nup214 [K14317]
- Nup88 (100725365): nuclear pore complex protein Nup88 [K14318]
- Rangap1 (100735375): Ran GTPase-activating protein 1 [K14319]
- Aaas (100727054): aladin [K14320]
- Nup42 (100713358): nucleoporin-like protein 2 [K14321]
- Casc3 (100727378): protein CASC3 [K14323]
- Sap18 (100715736): histone deacetylase complex subunit SAP18 [K14324]
- Rnps1 (100733741): RNA-binding protein with serine-rich domain 1 [K14325]
- Upf1 (100713813): LOW QUALITY PROTEIN: regulator of nonsense transcripts 1 [K14326; EC 5.6.2.5, 5.6.2.3]
- Upf2 (100734921): regulator of nonsense transcripts 2 [K14327]
- Upf3a (100724694): regulator of nonsense transcripts 3 [K14328]
- Upf3b (100728874): regulator of nonsense transcripts 3 [K14328]
- Kpna5 (100718275): importin subunit alpha-6/7 [K15042]
- Kpna6 (100724106): importin subunit alpha-6/7 [K15042]
- Kpna7 (100714397): importin subunit alpha-1/8 [K15043]
- Kpna2 (100719116): importin subunit alpha-1/8 [K15043]
- Tnpo3 (100731590): transportin-3 [K15436]
- Cse1l (100725108): exportin-2 (importin alpha re-exporter) [K18423]
- Xpo7 (100726080): exportin-7 [K18460]
- Ddx19b (100719332): ATP-dependent RNA helicase DDX19B isoform X1 [K18655; EC 5.6.2.7]
- 100720073: ATP-dependent RNA helicase DDX19A [K18655; EC 5.6.2.7]
- Gle1 (100732111): nucleoporin GLE1 [K18723]
- Tnpo2 (100716905): transportin-2 [K18727]
- Tnpo1 (100735321): transportin-1 [K18752]
- Ipo8 (100720049): importin-8 [K18755]
- Ipo4 (100713578): importin-4 [K20221]
- Ipo5 (100714433): importin-5 [K20222]
- Ipo7 (100731817): importin-7 [K20223]
- Ipo9 (100732405): importin-9 [K20224]
- Tmem33 (100716173): transmembrane protein 33 [K20724]
- Kpna3 (100720283): importin subunit alpha-4/3 [K23583]
- Kpna4 (100729008): importin subunit alpha-4/3 [K23583]
- Kpna1 (100718084): importin subunit alpha-5 [K23940]
- Ahctf1 (100727239): protein ELYS [K25129]
- Ipo11 (100722215): importin-11 [K25201]
- Xpo4 (100725416): exportin-4 [K25203]
- Xpo6 (100722673): exportin-6 [K25204]

Name of this pathway: Nucleocytoplasmic transport - Cavia porcellus (domestic guinea pig)
KEGG pathway cpoc03013
Class: Genetic Information Processing > Translation

The exchange of molecules between the nucleus and cytoplasm is mediated through nuclear pore complexes (NPCs) embedded in the nuclear envelope. The NPC is composed of highly conserved, distinct structural modules: the inner pore ring, the cytoplasmic and nuclear rings as well as the cytoplasmic filaments and the nuclear basket. Nuclear transport receptors (e.g. importins and exportins) mediate translocation of cargos through the NPC. Cargo proteins harbouring a nuclear export signal (NES) bind to exportins and Ran-GTP to form an export complex in the nucleoplasm. Nuclear export of bulk mRNA is provided by the non-karyopherin transport proteins TAP-p15 in a Ran-GTP-independent manner. Several EJC factors are known to function in mRNA export.
